Clusters of the STRING functional association network
Organism: Bacillus glycinifermentans

Mixed, incl. Excalibur calcium-binding domain, and Domain of unknown function DUF5082: BGLY_4538, BGLY_4539, BGLY_4540, BGLY_4541, BGLY_4543
Mostly uncharacterized, incl. Transcriptional regulator PadR-like family, and ABC-2 membrane transporter-like: BGLY_0188, BGLY_0189, BGLY_0190, BGLY_0191, bmrA, BGLY_0201, BGLY_0225, BGLY_0311, BGLY_0312, BGLY_0313, BGLY_0352, BGLY_0353, BGLY_1340, BGLY_2130, BGLY_2131, BGLY_2142, BGLY_2143, BGLY_2144, BGLY_2323, BGLY_2324, BGLY_2325, BGLY_2326, BGLY_2411, BGLY_3032, BGLY_3043, BGLY_3464, padR, BGLY_3466, ytkK, BGLY_3468, BGLY_3785, BGLY_3786, BGLY_3787, padC, BGLY_4441, BGLY_4442, ywcA
Mostly uncharacterized, incl. ABC-2 membrane transporter-like, and Cellular lactam metabolic process: BGLY_0188, BGLY_0189, BGLY_0190, BGLY_0191, bmrA, BGLY_0201, BGLY_0225, BGLY_0311, BGLY_0312, BGLY_0313, BGLY_1340, BGLY_2130, BGLY_2131, BGLY_2142, BGLY_2143, BGLY_2144, BGLY_2323, BGLY_2324, BGLY_2325, BGLY_2326, BGLY_2411, BGLY_3032, BGLY_3043, BGLY_4441, BGLY_4442, ywcA
Mixed, incl. ABC-2 membrane transporter-like, and Helix_turn_helix gluconate operon transcriptional repressor: BGLY_0188, BGLY_0189, BGLY_0190, BGLY_0191, bmrA, BGLY_0311, BGLY_0312, BGLY_0313, BGLY_2323, BGLY_2324, BGLY_2325, BGLY_2326, BGLY_3043
Mixed, incl. ABC-2 membrane transporter-like, and Lactoylglutathione lyase activity: BGLY_0188, BGLY_0189, BGLY_0190, BGLY_0191, BGLY_2323, BGLY_2324, BGLY_2325, BGLY_2326
Mixed, incl. Transcriptional regulator PadR-like family, and Mtb iron assimilation by chelation: bmrA, BGLY_0311, BGLY_0312, BGLY_0313, BGLY_3043
Mixed, incl. Cellular lactam metabolic process, and Homoserine kinase activity: BGLY_0201, BGLY_0225, BGLY_1340, BGLY_2130, BGLY_2131, BGLY_2142, BGLY_2143, BGLY_2144, BGLY_2411, BGLY_3032
Mixed, incl. Homoserine kinase activity, and IrrE N-terminal-like domain: BGLY_0201, BGLY_0225, BGLY_1340, BGLY_2411, BGLY_3032
Mixed, incl. Virulence activator alpha C-term, and Tetratricopeptide repeat: BGLY_0352, BGLY_0353, padR, BGLY_3785, BGLY_3786, BGLY_3787, padC
Mixed, incl. Mtb iron assimilation by chelation, and YuaB-like: BGLY_0347, BGLY_0348, BGLY_0349, BGLY_0964, BGLY_0965, BGLY_0966, BGLY_0967, BGLY_0968, yheI, yheH, prsA, BGLY_1109, BGLY_2385, BGLY_2386, BGLY_2387, BGLY_2388, yfiB, yfiC, BGLY_2408, BGLY_2463, BGLY_2464, BGLY_3052, BGLY_3053, BGLY_3054, BGLY_3055, BGLY_3074, yxaD, BGLY_4062, BGLY_4063, BGLY_4064, BGLY_4066, BGLY_4434, BGLY_4494, BGLY_4495, ywjA, BGLY_4644
Mixed, incl. Mtb iron assimilation by chelation, and ABC-2 family transporter protein: BGLY_0347, BGLY_0348, BGLY_0349, yheI, yheH, prsA, BGLY_1109, BGLY_2385, BGLY_2386, BGLY_2387, BGLY_2388, yfiB, yfiC, BGLY_2408, BGLY_2463, BGLY_2464, BGLY_3052, BGLY_3053, BGLY_3054, BGLY_3055, BGLY_3074, yxaD, BGLY_4062, BGLY_4063, BGLY_4064, BGLY_4066, BGLY_4434, BGLY_4644
Mixed, incl. Thiosulfate transport, and Sterol-sensing domain: BGLY_0347, BGLY_0348, BGLY_0349, BGLY_2463, BGLY_2464, BGLY_3052, BGLY_3053, BGLY_3054, BGLY_3055, BGLY_3074, yxaD
Mixed, incl. Sterol-sensing domain, and ABC-2 family transporter protein: BGLY_3052, BGLY_3053, BGLY_3054, BGLY_3055, BGLY_3074, yxaD
Mixed, incl. Mtb iron assimilation by chelation, and ABC-transporter extension domain: yheI, yheH, prsA, BGLY_1109, BGLY_2385, BGLY_2386, BGLY_2387, BGLY_2388, yfiB, yfiC, BGLY_2408, BGLY_4434, BGLY_4644
Mtb iron assimilation by chelation, and ABC-transporter extension domain: yheI, yheH, BGLY_2408, BGLY_4434, BGLY_4644
DNA polymerase activity: dnaN, dnaX, holB, polC, yorL1, yorL2, dnaG, holA, dnaE, dnaC
Type I phosphodiesterase / nucleotide pyrophosphatase, and Mtb iron assimilation by chelation: BGLY_2386, BGLY_2387, BGLY_2388, yfiB, yfiC
Mixed, incl. ABC transporter-like, ATP-binding domain: BGLY_0964, BGLY_0965, BGLY_0966, BGLY_0967, BGLY_0968
DNA polymerase complex: dnaN, dnaX, holB, holA, dnaE
Mixed, incl. Nucleotidase activity, and Amino acid permease, conserved site: BGLY_0200, BGLY_0202, BGLY_0203, ybxG, BGLY_0205
Mixed, incl. LysR substrate binding domain, and Helix_turn_helix, arabinose operon control protein: BGLY_0420, BGLY_0421, BGLY_0422, BGLY_0425, yclA, yclB, bsdC, bsdD, BGLY_0443, BGLY_0445, BGLY_0446, BGLY_0447, BGLY_0448, BGLY_0449, BGLY_0451, BGLY_0452, ydzA, BGLY_0527, lrpC, BGLY_0625, BGLY_0769, BGLY_0883, citR, yisQ, yisR, BGLY_1206, BGLY_1320, BGLY_1321, cysL, BGLY_1330, BGLY_1371, BGLY_1372, BGLY_1373, BGLY_1706, gltC, BGLY_2621, BGLY_3048, BGLY_3057, gltR, BGLY_3135, yybE, BGLY_3161, BGLY_3162, lrgB, BGLY_3425, lytT, lytS, ysaA, ywqM, BGLY_3900, BGLY_4245, BGLY_4246, ywbI, BGLY_4450, BGLY_4451, cidA, BGLY_4453, BGLY_4573
Mixed, incl. LysR substrate binding domain, and Helix_turn_helix, arabinose operon control protein: BGLY_0420, BGLY_0421, BGLY_0422, BGLY_0425, yclA, yclB, bsdC, bsdD, BGLY_0443, BGLY_0451, BGLY_0452, ydzA, BGLY_0527, lrpC, BGLY_0625, BGLY_0769, BGLY_0883, citR, yisQ, yisR, BGLY_1206, BGLY_1320, BGLY_1321, cysL, BGLY_1330, BGLY_1371, BGLY_1372, BGLY_1373, BGLY_1706, gltC, BGLY_2621, BGLY_3048, BGLY_3057, gltR, BGLY_3135, yybE, BGLY_3161, BGLY_3162, lrgB, BGLY_3425, lytT, lytS, ysaA, ywqM, BGLY_3900, BGLY_4245, BGLY_4246, cidA, BGLY_4453, BGLY_4573
Mixed, incl. Helix_turn_helix, arabinose operon control protein, and Cell death: BGLY_0420, BGLY_0421, BGLY_0422, BGLY_0451, BGLY_0452, ydzA, BGLY_0527, lrpC, BGLY_0625, BGLY_0883, yisQ, yisR, BGLY_1206, BGLY_1320, BGLY_1321, BGLY_1371, BGLY_1372, BGLY_1373, BGLY_3135, lrgB, BGLY_3425, lytT, lytS, ysaA, cidA, BGLY_4453
Helix_turn_helix, arabinose operon control protein, and Histidine kinase: BGLY_0420, BGLY_0421, BGLY_0422, BGLY_0451, BGLY_0452, BGLY_0883, yisQ, yisR, BGLY_1206, BGLY_1320, BGLY_1321, BGLY_1371, BGLY_1372, BGLY_1373, BGLY_3135
Helix_turn_helix, arabinose operon control protein, and Histidine kinase: BGLY_0451, BGLY_0452, BGLY_0883, yisQ, yisR, BGLY_1206, BGLY_1371, BGLY_1372, BGLY_1373, BGLY_3135
AraC-like ligand binding domain, and Multi antimicrobial extrusion protein: BGLY_0883, yisQ, yisR, BGLY_1206, BGLY_3135
Histidine kinase, and Protein of unknown function DUF624: BGLY_0451, BGLY_0452, BGLY_1371, BGLY_1372, BGLY_1373
Cell death, and Signal transduction histidine kinase, internal region: BGLY_0625, lrgB, BGLY_3425, lytT, lytS, ysaA, cidA, BGLY_4453
LysR substrate binding domain, and Aromatic hydrocarbons catabolism: BGLY_0425, yclA, yclB, bsdC, bsdD, BGLY_0443, BGLY_0769, citR, cysL, BGLY_1330, BGLY_1706, gltC, BGLY_2621, BGLY_3048, BGLY_3057, gltR, yybE, BGLY_3161, BGLY_3162, ywqM, BGLY_3900, BGLY_4245, BGLY_4246, BGLY_4573
LysR substrate binding domain: BGLY_0425, BGLY_0769, citR, cysL, BGLY_1330, BGLY_1706, gltC, BGLY_2621, BGLY_3048, BGLY_3057, gltR, ywqM, BGLY_3900, BGLY_4245, BGLY_4246
LysR substrate binding domain: BGLY_0425, BGLY_0769, citR, cysL, BGLY_1330, BGLY_1706, BGLY_2621, BGLY_3048, ywqM, BGLY_3900
LysR, substrate-binding: BGLY_0425, BGLY_0769, BGLY_1330, ywqM, BGLY_3900
Aromatic hydrocarbons catabolism, and Pyridoxamine 5-phosphate oxidase: yclA, yclB, bsdC, bsdD, BGLY_0443
Mixed, incl. Domain of unknown function DUF5082, and Protein of unknown function DUF5344: BGLY_0445, BGLY_0446, BGLY_0447, BGLY_0448, BGLY_0449
Mixed, incl. Amide transport, and Thiamine biosynthetic process: ecfA1, ecfA2, ecfT, truA, BGLY_0911, BGLY_0912, ygaD, BGLY_0914, BGLY_0915, BGLY_0916, BGLY_0917, BGLY_0918, BGLY_0919, BGLY_0920, thiC, appD, appF, appA, appB, oppA, oppB, oppC, oppD, oppF, tenA, tenI, thiO, thiS, thiG, thiF, thiD, dppA, dppB, dppC, dppD, dppE, BGLY_1390, BGLY_1391, BGLY_1392, ykfD, BGLY_1394, BGLY_3768, pdxK, thiE, thiM, ykoC, BGLY_4594, BGLY_4595, tenA-2, BGLY_4597, BGLY_4598
Mixed, incl. Peptide transport, and Nickel cation transmembrane transporter activity: BGLY_0911, BGLY_0912, ygaD, BGLY_0914, BGLY_0915, BGLY_0916, BGLY_0917, BGLY_0918, BGLY_0919, BGLY_0920, appD, appF, appA, appB, oppA, oppB, oppC, oppD, oppF, dppA, dppB, dppC, dppD, dppE, BGLY_1390, BGLY_1391, BGLY_1392, ykfD, BGLY_1394
Peptide transport, and Nickel cation transmembrane transporter activity: BGLY_0916, BGLY_0917, BGLY_0918, BGLY_0919, BGLY_0920, appD, appF, appA, appB, oppA, oppB, oppC, oppD, oppF, dppA, dppB, dppC, dppD, dppE, BGLY_1390, BGLY_1391, BGLY_1392, ykfD, BGLY_1394
Peptide transport, and Solute-binding protein family 5: BGLY_0916, BGLY_0918, BGLY_0919, BGLY_0920, appD, appF, appA, appB, oppA, oppB, oppC, oppD, oppF, ykfD
Nickel cation transmembrane transporter activity, and Oligopeptide/dipeptide ABC transporter, C-terminal: BGLY_0916, BGLY_0918, BGLY_0919, BGLY_0920, ykfD
beta-Lactam resistance: oppA, oppB, oppC, oppD, oppF
